phenyl adenosylcobamide biosynthesis from adenosylcobinamide-GDP in Paragemmobacter aquarius
Subsystem of Gemmobacter-aquarius (paromita98/RECONSTRUCTION-OF-GENOME-SCALE-METABOLIC-MODEL), a genome-scale metabolic model of Paragemmobacter aquarius. It holds 4 reactions.

1. alpha-ribazole 5-phosphate phosphatase, EC 3.1.3.73
   H2O + alpha-Ribazole 5'-phosphate → Phosphate + alpha-Ribazole  (cytosol)
   KEGG R04594; MetaNetX MNXR104116

2. Adenosylcobalamin 5'-phosphate synthase, EC 2.7.8.26
   alpha-Ribazole + Adenosylcobinamide-GDP ⇌ H+ + GMP + Calomide  (cytosol)
   KEGG R05223; MetaNetX MNXR95469

3. adenosylcobinamide-GDP ribazoletransferase, EC 2.7.8.26
   Adenosylcobinamide-GDP + N1-(5-Phospho-alpha-D-ribosyl)-5-hydroxybenzimidazole → H+ + GMP + Coalpha-[alpha-(5-hydroxybenzimidazolyl)]-Cobeta-adenosylcobamide 5'-phosphate  (cytosol)

4. adenosylcobalamin/?-ribazole phosphatase, EC 3.1.3.73
   H2O + Coalpha-[alpha-(5-hydroxybenzimidazolyl)]-Cobeta-adenosylcobamide 5'-phosphate → Phosphate + Coalpha-[alpha-(5-hydroxybenzimidazolyl)]-Cobeta-adenosylcobamide  (cytosol)